RNA biosynthesis > RNA polymerase II-dependent transcription > transcription co-activation > MEDIATOR complex > head module > component MED8
Eucalyptus grandis, MapMan bin assignment (PLAZA 5.0)

Identifier: 15.3.4.4.1.2
Parent bin: RNA biosynthesis > RNA polymerase II-dependent transcription > transcription co-activation > MEDIATOR complex > head module

Genes assigned to this bin (1):
- LOC104423270 (mediator of RNA polymerase II transcription subunit 8)
